Organism: Magnolia biondii
Source: MapMan bin assignment (PLAZA 5.0)

Genes assigned to this bin (3):
- MBI02_g12273_MAGBIO
- MBI17_g24518_MAGBIO
- MBI02_g23463_MAGBIO

MapMan bin: Cell wall organisation > Casparian strip formation > lignin polymerization scaffold protein (CASP)
Identifier: 21.10.3
Parent bin: Cell wall organisation > Casparian strip formation
